S-adenosyl-L-methionine biosynthesis in Salipiger thiooxidans

Class: Amino-acid biosynthesis. Proteins placed by automatic annotation (unreviewed entries).

Sub-pathway: S-adenosyl-L-methionine from L-methionine
Step 1 of 1: methionine adenosyltransferase (EC 2.5.1.6). Genes: metK (SAMN04488105_11279, A0A1G7I7C8)
  L-methionine + ATP + H2O = S-adenosyl-L-methionine + phosphate + diphosphate [RHEA:21080]
